Pyruvate metabolism in Arcobacter nitrofigilis DSM 7299
Subsystem of EMBL GEMs Arcobacter nitrofigilis DSM 7299, a genome-scale metabolic model of Arcobacter nitrofigilis DSM 7299. It holds 6 reactions and 7 genes.
The model file names no subsystems; reactions are grouped by the subsystem or pathway that their identifiers have in BiGG, VMH, KEGG or MetaCyc, so a group may be only a fragment of its pathway.

- Acetate + ATP ⇌ Acetyl phosphate + ADP in the cytosol. Acetate kinase (EC 2.7.2.15), encoded by WP_013134034.1 or WP_013134564.1 or WP_013134568.1.
- Acetyl-CoA + Phosphate ⇌ Acetyl phosphate + CoA in the cytosol. Phosphotransacetylase (EC 2.3.1.8), encoded by WP_013134565.1.
- H+ + Oxaloacetate → CO2 + Pyruvate in the cytosol. Oxaloacetate decarboxylase (EC 4.1.1.3), encoded by WP_013134028.1.
- Acetaldehyde + CoA + NAD+ ⇌ Acetyl-CoA + H+ + NADH in the cytosol. Acetaldehyde dehydrogenase (acetylating) (EC 1.2.1.10), encoded by WP_041660202.1.
- Acetaldehyde + H+ + NADH → Ethanol + NAD+ in the cytosol. Alcohol dehydrogenase  reverse rxn  acetaldehyde   ethanol (EC 1.1.1.71), encoded by WP_013135020.1.
- Ethanol + NAD+ ⇌ Acetaldehyde + H+ + NADH in the cytosol. Alcohol dehydrogenase (ethanol) (EC 1.1.1.71), encoded by WP_013135020.1.